Protein lipoylation via endogenous pathway in Psychromicrobium silvestre

Class: Protein modification. Proteins placed by automatic annotation (unreviewed entries).

Sub-pathway: protein N(6)-(lipoyl)lysine from octanoyl-[acyl-carrier-protein]
Step 1 of 2: lipoyl(octanoyl) transferase (EC 2.3.1.181). Genes: lipB (FHU41_000232, A0A7Y9S5F8)
  octanoyl-[ACP] + L-lysyl-[protein] = N(6)-octanoyl-L-lysyl-[protein] + holo-[ACP] + H(+) [RHEA:17665]
Step 2 of 2: lipoyl synthase (EC 2.8.1.8). Genes: lipA (FHU41_000231, A0A7Y9S4L2)
  [[Fe-S] cluster scaffold protein carrying a second [4Fe-4S](2+) cluster] + N(6)-octanoyl-L-lysyl-[protein] + 2 oxidized [2Fe-2S]-[ferredoxin] + 2 S-adenosyl-L-methionine + 4 H(+) = [[Fe-S] cluster scaffold protein] + N(6)-[(R)-dihydrolipoyl]-L-lysyl-[protein] + 4 Fe(3+) + 2 hydrogen sulfide + 2 5'-deoxyadenosine + 2 L-methionine + 2 reduced [2Fe-2S]-[ferredoxin] [RHEA:16585]
